Regulon: evm.TU.supercontig_131.88 targets
Species: Carica papaya
Database: PlantRegMap
Method: promoter motif matches that lie in conserved elements or pass the FunTFBS conservation filter

Targets with a functional binding site (FunTFBS) (6):
evm.TU.supercontig_26.113, evm.TU.supercontig_18.7, evm.TU.supercontig_3.259, evm.TU.supercontig_39.81, evm.TU.supercontig_55.166, evm.TU.supercontig_6.34

Targets with a motif in a conserved element (45):
evm.TU.supercontig_42.40, evm.TU.supercontig_6.321, evm.TU.supercontig_20.10, evm.TU.supercontig_114.53, evm.TU.supercontig_594.1, evm.TU.supercontig_116.89, evm.TU.supercontig_754.4, evm.TU.supercontig_1052.1, evm.TU.supercontig_16.47, evm.TU.supercontig_17.64, evm.TU.supercontig_55.138, evm.TU.supercontig_5.349, evm.TU.supercontig_755.2, evm.TU.supercontig_37.150, evm.TU.supercontig_136.69, evm.TU.supercontig_250.15, evm.TU.supercontig_103.98, evm.TU.supercontig_62.166, evm.TU.supercontig_34.90, evm.TU.supercontig_130.51, evm.TU.supercontig_92.82, evm.TU.supercontig_62.151, evm.TU.supercontig_18.22, evm.TU.supercontig_20.11, evm.TU.supercontig_13.221,
evm.TU.supercontig_5.358, evm.TU.supercontig_3.502, evm.TU.supercontig_57.73, evm.TU.supercontig_48.211, evm.TU.supercontig_1097.3, evm.TU.supercontig_81.58, evm.TU.supercontig_114.33, evm.TU.supercontig_198.44, evm.TU.supercontig_37.56, evm.TU.supercontig_182.1, evm.TU.supercontig_5.72, evm.TU.supercontig_44.87, evm.TU.supercontig_132.76, evm.TU.supercontig_80.82, evm.TU.supercontig_58.116, evm.TU.supercontig_1120.1, evm.TU.supercontig_52.122, evm.TU.supercontig_11.51, evm.TU.supercontig_15.21, evm.TU.supercontig_114.34
